Acetyl-CoA biosynthesis in Streptomyces silvensis

Class: Metabolic intermediate biosynthesis. Proteins placed by automatic annotation (unreviewed entries).

Sub-pathway: acetyl-CoA from acetate
Step 1 of 2: acetate kinase (EC 2.7.2.1). Genes: ackA (AT728_16760, A0A0W7WZQ2)
  acetate + ATP = acetyl phosphate + ADP [RHEA:11352]
Step 2 of 2: phosphate acetyltransferase (EC 2.3.1.8). Genes: AT728_16755 (A0A0W7WZM6)
  acetyl-CoA + phosphate = acetyl phosphate + CoA [RHEA:19521]
